One subsystem of Chlorella Ohadii GEM (fayazsoleymani/c_ohadii_GEM), a genome-scale metabolic model of Chlorella ohadii: 3 reactions and 2 genes.

reaction | equation | compartment | EC | gene rule | PMID
pyridoxal kinase | pyridoxal + ATP => H+ + ADP + pyridoxal 5'-phosphate | chloroplast | 2.7.1.35 | KAI7837973.1 | -
pyridoxal kinase;pyridoxine kinase | ATP + pyridoxine => H+ + ADP + pyridoxine 5'-phosphate | chloroplast | 2.7.1.35 | KAI7837973.1 | -
amidophosphoribosyltransferase;phosphoribosylpyrophosphate amidotransferase | L-glutamine + H2O + 5-phospho-alpha-D-ribose 1-diphosphate => 5-phospho-beta-D-ribosylamine + L-glutamate + diphosphate | mitochondrion | 2.4.2.14 | KAI7840781.1 | -

Subsystem: 4-amino-2-methyl-5-phosphomethylpyrimidine biosynthesis